A KEGG organism pathway
Organism: Paucibacter sp. KCTC 42545 (Prokaryotes > Bacteria > Betaproteobacteria > Roseateles)
Projected from a reference pathway through KEGG orthologs, so not all of it need apply to this organism.
Only part of this genome's gene assignments is listed here.

Genes:
- AT984_12310: ubiquinol-cytochrome c reductase iron-sulfur subunit [K00411; EC 7.1.1.8]
- AT984_13825: ubiquinol-cytochrome c reductase iron-sulfur subunit [K00411; EC 7.1.1.8]
- AT984_13400: arginase [K01476; EC 3.5.3.1]

Name of this pathway: Efferocytosis - Paucibacter sp. KCTC 42545
KEGG pathway pkt04148
Class: Cellular Processes > Transport and catabolism
